Malonyl-CoA biosynthesis in Marilutibacter aestuarii

Class: Lipid metabolism. Proteins placed by automatic annotation (unreviewed entries).

Sub-pathway: malonyl-CoA from acetyl-CoA
Step 1 of 1: biotin carboxylase (EC 6.3.4.14). Genes: accC (FKV25_12965, A0A508A003)
  N(6)-biotinyl-L-lysyl-[protein] + hydrogencarbonate + ATP = N(6)-carboxybiotinyl-L-lysyl-[protein] + ADP + phosphate + H(+) [RHEA:13501]
Step 1 of 1: acetyl-CoA carboxytransferase (EC 2.1.3.15). Genes: accD (FKV25_08130, A0A508A6A2), accA (FKV25_10270, A0A508ACD5)
  N(6)-carboxybiotinyl-L-lysyl-[protein] + acetyl-CoA = N(6)-biotinyl-L-lysyl-[protein] + malonyl-CoA [RHEA:54728]
